Glycolysis in Acidomonas methanolica NBRC 104435

Class: Carbohydrate degradation. Proteins placed by automatic annotation (unreviewed entries).

Sub-pathway: D-glyceraldehyde 3-phosphate and glycerone phosphate from D-glucose
Step 2 of 4: glucose-6-phosphate isomerase (EC 5.3.1.9). Genes: tal (Amme_005_130, A0A023D0U6)
  alpha-D-glucose 6-phosphate = beta-D-fructose 6-phosphate [RHEA:11816]
Step 4 of 4: fructose-bisphosphate aldolase (EC 4.1.2.13). Genes: Amme_136_025 (A0A023D8F3)
  beta-D-fructose 1,6-bisphosphate = D-glyceraldehyde 3-phosphate + dihydroxyacetone phosphate [RHEA:14729]

Sub-pathway: D-glyceraldehyde 3-phosphate from glycerone phosphate
Step 1 of 1: triose-phosphate isomerase (EC 5.3.1.1). Genes: tpiA (Amme_005_103, A0A023D1T8)
  D-glyceraldehyde 3-phosphate = dihydroxyacetone phosphate [RHEA:18585]

Sub-pathway: pyruvate from D-glyceraldehyde 3-phosphate
Step 2 of 5: phosphoglycerate kinase (EC 2.7.2.3). Genes: pgk (Amme_060_073, A0A023D5L4)
  (2R)-3-phosphoglycerate + ATP = (2R)-3-phospho-glyceroyl phosphate + ADP [RHEA:14801]
Step 3 of 5: phosphoglycerate mutase (2,3-diphosphoglycerate-dependent) (EC 5.4.2.11); phosphoglycerate mutase (2,3-diphosphoglycerate-independent) (EC 5.4.2.12). Genes: gpmI (Amme_085_067, A0A023D775)
  (2R)-2-phosphoglycerate = (2R)-3-phosphoglycerate [RHEA:15901]
Step 4 of 5: phosphopyruvate hydratase (EC 4.2.1.11). Genes: eno (Amme_009_016, A0A023D1D3), eno (Amme_005_108, A0A023D1U2)
  (2R)-2-phosphoglycerate = phosphoenolpyruvate + H2O [RHEA:10164]
Step 5 of 5: pyruvate kinase (EC 2.7.1.40). Genes: Amme_108_001 (A0A023D8P0)
  pyruvate + ATP = phosphoenolpyruvate + ADP + H(+) [RHEA:18157]

Not placed at a step:
Other members. Genes: Amme_173_003 (A0A023DA24)
